# Solute transport > carrier-mediated transport > DMT superfamily > glutathione transporter (CLT)

Organism: Physcomitrium patens
Source: MapMan bin assignment (MapMan store resource 542)

Genes assigned to this bin (2):
- pp3c6_18950v3.1
- pp3c5_8390v3.1

Identifier: 24.2.1.3
Parent bin: Solute transport > carrier-mediated transport > DMT superfamily
